# Arginine biosynthesis - Paracoccus zhejiangensis
KEGG pathway pzh00220
Organism: Paracoccus zhejiangensis (Prokaryotes > Bacteria > Alphaproteobacteria > Paracoccus)
Projected from a reference pathway through KEGG orthologs, so not all of it need apply to this organism.
Class: Metabolism > Amino acid metabolism

Ornithine biosynthesis, glutamate => ornithine (module M00028, complete in this genome):
1. L-Glutamate => N-Acetyl-L-glutamate. Acetyl-CoA + L-Glutamate <=> CoA + N-Acetyl-L-glutamate (R00259, EC 2.3.1.1). Catalysed by glutamate N-acetyltransferase / amino-acid N-acetyltransferase: CX676_11465.
2. N-Acetyl-L-glutamate => N-Acetyl-L-glutamate 5-phosphate. ATP + N-Acetyl-L-glutamate <=> ADP + N-Acetyl-L-glutamate 5-phosphate (R02649, EC 2.7.2.8). Catalysed by acetylglutamate kinase: argB (CX676_19195).
3. N-Acetyl-L-glutamate 5-phosphate => N-Acetyl-L-glutamate 5-semialdehyde. N-Acetyl-L-glutamate 5-semialdehyde + Orthophosphate + NADP+ <=> N-Acetyl-L-glutamate 5-phosphate + NADPH + H+ (R03443, EC 1.2.1.38). Catalysed by N-acetyl-gamma-glutamyl-phosphate reductase: argC (CX676_13595).
4. N-Acetyl-L-glutamate 5-semialdehyde => N-Acetylornithine. N-Acetylornithine + 2-Oxoglutarate <=> N-Acetyl-L-glutamate 5-semialdehyde + L-Glutamate (R02283, EC 2.6.1.11). Catalysed by acetylornithine/N-succinyldiaminopimelate aminotransferase: CX676_10560.
5. N-Acetylornithine <=> L-Ornithine. N-Acetylornithine + L-Glutamate <=> L-Ornithine + N-Acetyl-L-glutamate (R02282, EC 2.3.1.35). Catalysed by glutamate N-acetyltransferase / amino-acid N-acetyltransferase: CX676_11465.

Arginine biosynthesis, ornithine => arginine (module M00844, complete in this genome):
1. Carbamoyl phosphate + L-Ornithine => L-Citrulline. Carbamoyl phosphate + L-Ornithine <=> Orthophosphate + L-Citrulline (R01398, EC 2.1.3.3). Catalysed by ornithine carbamoyltransferase: argF (CX676_10540).
2. L-Citrulline + L-Aspartate => N-(L-Arginino)succinate. ATP + L-Citrulline + L-Aspartate <=> AMP + Diphosphate + N-(L-Arginino)succinate (R01954, EC 6.3.4.5). Catalysed by argininosuccinate synthase: CX676_10435.
3. N-(L-Arginino)succinate => L-Arginine + Fumarate. N-(L-Arginino)succinate <=> Fumarate + L-Arginine (R01086, EC 4.3.2.1). Catalysed by argininosuccinate lyase: CX676_09590, argH (CX676_11575).

Ornithine-ammonia cycle (module M00978, partly present):
1. Ammonia => L-Glutamine. ATP + L-Glutamate + Ammonia <=> ADP + Orthophosphate + L-Glutamine (R00253, EC 6.3.1.2). Catalysed by glutamine synthetase: glnT (CX676_01700), glnA (CX676_09285), CX676_09565, CX676_09645, CX676_15765.
2. L-Glutamine => Carbamoyl phosphate. 2 ATP + L-Glutamine + HCO3- + H2O <=> 2 ADP + Orthophosphate + L-Glutamate + Carbamoyl phosphate (R00575, EC 6.3.5.5). Catalysed by carbamoyl-phosphate synthase large subunit: CX676_11890; carbamoyl-phosphate synthase small subunit: CX676_06750.
3. Carbamoyl phosphate => L-Citrulline. Reaction R01398 (argF), as in step 1 of module M00844.
4. L-Citrulline => N-(L-Arginino)succinate. Reaction R01954 (CX676_10435), as in step 2 of module M00844.
5. N-(L-Arginino)succinate => L-Arginine. Reaction R01086 (CX676_09590, argH), as in step 3 of module M00844.
6. L-Arginine => CO2 + Ammonia. Reaction R13308. No gene is listed for this step.

Further reactions:
  L-Arginine => L-Ornithine + Urea. L-Arginine + H2O <=> L-Ornithine + Urea (R00551, EC 3.5.3.1). Catalysed by arginase: rocF (CX676_10590).
  L-Glutamate <=> Ammonia. L-Glutamate + NAD+ + H2O <=> 2-Oxoglutarate + Ammonia + NADH + H+ (R00243, EC 1.4.1.3). Catalysed by glutamate dehydrogenase (NAD(P)+): CX676_10235.
  L-Glutamate <=> Ammonia. L-Glutamate + NADP+ + H2O <=> 2-Oxoglutarate + Ammonia + NADPH + H+ (R00248, EC 1.4.1.3, 1.4.1.4). Catalysed by glutamate dehydrogenase (NAD(P)+): CX676_10235; glutamate dehydrogenase (NADP+): CX676_21405.
  L-Glutamine => Ammonia. L-Glutamine + H2O <=> L-Glutamate + Ammonia (R00256, EC 3.5.1.2, 6.3.5.5). Catalysed by glutaminase: CX676_12555; carbamoyl-phosphate synthase large subunit: CX676_11890; carbamoyl-phosphate synthase small subunit: CX676_06750; phosphoribosylformylglycinamidine synthase subunit PurQ / glutaminase: CX676_00055.
  Urea => Ammonia + HCO3-. Urea + 2 H2O <=> HCO3- + 2 Ammonia (R13420, EC 3.5.1.5). Catalysed by urease subunit alpha: ureC (CX676_03710); urease subunit beta: CX676_03715; urease subunit gamma: CX676_03725.
  2-Oxoglutarate => L-Glutamate. L-Aspartate + 2-Oxoglutarate <=> Oxaloacetate + L-Glutamate (R00355, EC 2.6.1.1). Catalysed by aspartate aminotransferase: CX676_01205; aspartate aminotransferase: CX676_16825.

Modules complete in this genome:
  Ornithine biosynthesis, glutamate => ornithine (M00028)
  Arginine biosynthesis, ornithine => arginine (M00844)
